Riboflavin metabolism - Limulus polyphemus (Atlantic horseshoe crab)
KEGG pathway lpol00740
Organism: Limulus polyphemus (Atlantic horseshoe crab) (Eukaryotes > Animals > other Arthropods > Chelicerates)
Derived from the reference map by orthology, which does not show that the pathway is active here.
Class: Metabolism > Metabolism of cofactors and vitamins

## Reactions
Riboflavin => FMN. ATP + Riboflavin <=> ADP + FMN (R00549, EC 2.7.1.26). Catalysed by riboflavin kinase: Rfk (106463929).
FMN => FAD. ATP + FMN <=> Diphosphate + FAD (R00161, EC 2.7.7.2). Catalysed by FAD synthetase: 106468920, 106469849.
FMN => Riboflavin. FMN + H2O <=> Riboflavin + Orthophosphate (R00548, EC 3.1.3.2). Catalysed by tartrate-resistant acid phosphatase type 5: 106474005; low molecular weight phosphotyrosine protein phosphatase: 106470960.
Riboflavin => Reduced riboflavin. Reduced riboflavin + NADP+ <=> Riboflavin + NADPH + H+ (R05707, EC 1.5.1.30). Catalysed by biliverdin reductase / flavin reductase: 106471531.
FAD => FMN. FAD + H2O <=> AMP + FMN (R00160, EC 3.6.1.9). Catalysed by ectonucleotide pyrophosphatase/phosphodiesterase family member 1/3: 106472339.
FAD => FADH2. FAD + NADPH + H+ <=> FADH2 + NADP+ (R09520, EC 1.5.1.30). Catalysed by biliverdin reductase / flavin reductase: 106471531.
